A KEGG organism pathway
Organism: Xylanimonas cellulosilytica (Prokaryotes > Bacteria > Actinomycetota > Xylanimonas)
The steps and any description are KEGG's general ones. This genome's genes are matched to them by orthology.

Interactions and regulation (reference wiring, genes placed by orthology)
- Orthophosphate is linked to Xcel_2970 [senX3] (relation type not given).
- Xcel_2970 [senX3] activates Xcel_2969 [regX3] by phosphorylation.
- Xcel_2969 [regX3] induces expression of Xcel_2964 [pstS]/Xcel_2968 [pstS] and Xcel_2970 [senX3].
- CO is linked to Xcel_0191 [devS] (relation type not given).
- Xcel_0191 [devS] activates Xcel_0190 [devR] by phosphorylation.
- Nitric oxide is linked to Xcel_0191 [devS] (relation type not given).
- Xcel_2513 [mtrB] activates Xcel_2514 [mtrA] by phosphorylation.
- Xcel_2514 [mtrA] induces expression of Xcel_0001 [dnaA].
- Xcel_1164 [glnD] activates Xcel_1163 [glnB].
- Xcel_1425 [vanSAc] activates Xcel_1424 [vanRAc] by phosphorylation.
- Xcel_1424 [vanRAc] induces expression of Xcel_1423 [vanY]/Xcel_1721 [vanY].

Genes
- Xcel_2970: histidine kinase [K07768; EC 2.7.13.3]
- Xcel_2969: two component transcriptional regulator, winged helix family [K07776]
- Xcel_2964: phosphate ABC transporter, periplasmic phosphate-binding protein [K02040]
- Xcel_2968: phosphate ABC transporter, periplasmic phosphate-binding protein [K02040]
- Xcel_1353: cytochrome oxidase assembly [K02259; EC 1.17.99.9]
- Xcel_0459: 2-alkenal reductase [K08372; EC 3.4.21.-]
- Xcel_2513: histidine kinase [K07654; EC 2.7.13.3]
- Xcel_2514: two component transcriptional regulator, winged helix family [K07670]
- Xcel_0001: chromosomal replication initiator protein DnaA [K02313]
- Xcel_1425: histidine kinase [K18351; EC 2.7.13.3]
- Xcel_1424: two component transcriptional regulator, winged helix family [K18352]
- Xcel_1423: peptidase M15B and M15C DD-carboxypeptidase VanY/endolysin [K07260; EC 3.4.17.14]
- Xcel_1721: peptidase M15B and M15C DD-carboxypeptidase VanY/endolysin [K07260; EC 3.4.17.14]
- Xcel_2104: HpcH/HpaI aldolase [K01644; EC 4.1.3.34]
- Xcel_1824: nitrate reductase, alpha subunit [K00370; EC 1.7.5.1, 1.7.99.-]
- Xcel_1825: nitrate reductase, beta subunit [K00371; EC 1.7.5.1, 1.7.99.-]
- Xcel_1827: respiratory nitrate reductase, gamma subunit [K00374; EC 1.7.5.1, 1.7.99.-]
- Xcel_1826: nitrate reductase molybdenum cofactor assembly chaperone [K00373]
- Xcel_0166: Succinate dehydrogenase [K00244; EC 1.3.5.1]
- Xcel_0167: succinate dehydrogenase and fumarate reductase iron-sulfur protein [K00245; EC 1.3.5.1]
- Xcel_0191: GAF sensor signal transduction histidine kinase [K07682; EC 2.7.13.3]
- Xcel_0190: two component transcriptional regulator, LuxR family [K07695]
- Xcel_0839: hypothetical protein [K02651]
- Xcel_1030: hypothetical protein [K02651]
- Xcel_3422: hypothetical protein [K02651]
- Xcel_0324: type II secretion system protein E [K02283; EC 7.4.2.8]
- Xcel_0842: type II secretion system protein E [K02283; EC 7.4.2.8]
- Xcel_1033: type II secretion system protein E [K02283; EC 7.4.2.8]
- Xcel_3419: type II secretion system protein E [K02283; EC 7.4.2.8]
- Xcel_0325: conserved hypothetical protein [K12510]
- Xcel_0841: type II secretion system protein [K12510]
- Xcel_1032: type II secretion system protein [K12510]
- Xcel_3420: type II secretion system protein [K12510]
- Xcel_0326: type II secretion system protein [K12511]
- Xcel_0840: type II secretion system protein [K12511]
- Xcel_1031: type II secretion system protein [K12511]
- Xcel_3421: type II secretion system protein [K12511]
- Xcel_1164: UTP-GlnB uridylyltransferase, GlnD [K00990; EC 2.7.7.59]
- Xcel_1163: nitrogen regulatory protein P-II [K04751]
- Xcel_2038: glutamine synthetase, type I [K01915; EC 6.3.1.2]
- Xcel_2047: glutamine synthetase, type I [K01915; EC 6.3.1.2]
- Xcel_2107: acetyl-CoA acetyltransferase [K00626; EC 2.3.1.9]
- Xcel_3073: acetyl-CoA acetyltransferase [K00626; EC 2.3.1.9]
- Xcel_3113: acetyl-CoA acetyltransferase [K00626; EC 2.3.1.9]
- Xcel_0246: TRAP dicarboxylate transporter-DctP subunit [K11688]
- Xcel_0247: TRAP dicarboxylate transporter-DctP subunit [K11688]
- Xcel_1462: TRAP dicarboxylate transporter-DctP subunit [K11688]
- Xcel_1463: TRAP dicarboxylate transporter-DctP subunit [K11688]
- Xcel_3038: transcriptional regulator, Crp/Fnr family [K10914]
- Xcel_2267: cytochrome bd ubiquinol oxidase subunit I [K00425; EC 7.1.1.7]
- Xcel_2268: cytochrome d ubiquinol oxidase, subunit II [K00426; EC 7.1.1.7]
- Xcel_0034: protein tyrosine phosphatase [K25307; EC 3.1.3.48]
- Xcel_2909: protein tyrosine phosphatase [K25307; EC 3.1.3.48]
- Xcel_0182: Cellulase [K01179; EC 3.2.1.4]
- Xcel_0236: glycoside hydrolase family 6 [K01179; EC 3.2.1.4]
- Xcel_3146: glycoside hydrolase family 6 [K01179; EC 3.2.1.4]
- Xcel_1150: glycoside hydrolase family 6 [K19668; EC 3.2.1.91]

Name of this pathway: Two-component system - Xylanimonas cellulosilytica
KEGG pathway xce02020
Class: Environmental Information Processing > Signal transduction

Two-component signal transduction systems enable bacteria to sense, respond, and adapt to changes in their environment or in their intracellular state. Each two-component system consists of a sensor protein-histidine kinase (HK) and a response regulator (RR). In the prototypical two-component pathway, the sensor HK phosphorylates its own conserved His residue in response to a signal(s) in the environment. Subsequently, the phosphoryl group of HK is transferred onto a specific Asp residue on the RR. The activated RR can then effect changes in cellular physiology, often by regulating gene expression. Two-component pathways thus often enable cells to sense and respond to stimuli by inducing changes in transcription.
